A KEGG organism pathway
Organism: Ostrinia nubilalis (European corn borer) (Eukaryotes > Animals > Insects > Lepidoptera)
Genes are placed on KEGG's reference pathway by orthology. The organism may not use every step.

Reaction sequence 1:
1. Dolichyl phosphate => N-Acetyl-D-glucosaminyldiphosphodolichol. UDP-N-acetyl-alpha-D-glucosamine + Dolichyl phosphate <=> UMP + N-Acetyl-D-glucosaminyldiphosphodolichol (R05969, EC 2.7.8.15). Catalysed by UDP-N-acetylglucosamine--dolichyl-phosphate N-acetylglucosaminephosphotransferase: Alg7 (135072519).
2. N-Acetyl-D-glucosaminyldiphosphodolichol => N,N'-Chitobiosyldiphosphodolichol. UDP-N-acetyl-D-glucosamine + N-Acetyl-D-glucosaminyldiphosphodolichol <=> UDP + N,N'-Chitobiosyldiphosphodolichol (R05970, EC 2.4.1.141). Catalysed by beta-1,4-N-acetylglucosaminyltransferase: Alg13 (135076309); beta-1,4-N-acetylglucosaminyltransferase: Alg14 (135074596).
3. N,N'-Chitobiosyldiphosphodolichol => (GlcNAc)2 (Man)1 (PP-Dol)1. GDP-D-mannose + N,N'-Chitobiosyldiphosphodolichol <=> GDP + G00003 (R05972, EC 2.4.1.142). Catalysed by beta-1,4-mannosyltransferase: Alg1 (135077750).
4. (GlcNAc)2 (Man)1 (PP-Dol)1 => (GlcNAc)2 (Man)2 (PP-Dol)1. GDP-D-mannose + G00003 <=> GDP + G00004 (R05973, EC 2.4.1.132). Catalysed by alpha-1,3/alpha-1,6-mannosyltransferase: Alg2 (135081494).
5. (GlcNAc)2 (Man)2 (PP-Dol)1 => (GlcNAc)2 (Man)3 (PP-Dol)1. GDP-D-mannose + G00004 <=> GDP + G00005 (R06238, EC 2.4.1.257). Catalysed by alpha-1,3/alpha-1,6-mannosyltransferase: Alg2.
6. (GlcNAc)2 (Man)3 (PP-Dol)1 => (GlcNAc)2 (Man)4 (PP-Dol)1. G00005 + GDP-D-mannose <=> G10526 + GDP (R06127, EC 2.4.1.131). Catalysed by alpha-1,2-mannosyltransferase: Alg11 (135081017).
7. (GlcNAc)2 (Man)4 (PP-Dol)1 => (GlcNAc)2 (Man)5 (PP-Dol)1. G10526 + GDP-D-mannose <=> G00006 + GDP (R06128, EC 2.4.1.131). Catalysed by alpha-1,2-mannosyltransferase: Alg11.
8. (GlcNAc)2 (Man)5 (PP-Dol)1 => (GlcNAc)2 (Man)6 (PP-Dol)1. Dolichyl phosphate D-mannose + G00006 <=> Dolichyl phosphate + G10595 (R06258, EC 2.4.1.258). Catalysed by alpha-1,3-mannosyltransferase: Alg3 (135083328).
9. (GlcNAc)2 (Man)6 (PP-Dol)1 => (GlcNAc)2 (Man)7 (PP-Dol)1. Dolichyl phosphate D-mannose + G10595 <=> Dolichyl phosphate + G10596 (R06259, EC 2.4.1.259). Catalysed by alpha-1,2-mannosyltransferase: Alg9 (135085377).
10. (GlcNAc)2 (Man)7 (PP-Dol)1 => (GlcNAc)2 (Man)8 (PP-Dol)1. Dolichyl phosphate D-mannose + G10596 <=> Dolichyl phosphate + G10597 (R06260, EC 2.4.1.260). Catalysed by alpha-1,6-mannosyltransferase: Alg12 (135080649).
11. (GlcNAc)2 (Man)8 (PP-Dol)1 => (GlcNAc)2 (Man)9 (PP-Dol)1. Dolichyl phosphate D-mannose + G10597 <=> Dolichyl phosphate + G00007 (R06261, EC 2.4.1.261). Catalysed by alpha-1,2-mannosyltransferase: Alg9.
12. From the substrate of step 1: Dolichyl phosphate => Dolichyl beta-D-glucosyl phosphate. UDP-glucose + Dolichyl phosphate <=> UDP + Dolichyl beta-D-glucosyl phosphate (R01005, EC 2.4.1.117). Catalysed by dolichyl-phosphate beta-glucosyltransferase: wol (135073068).
13. Dolichyl beta-D-glucosyl phosphate + (GlcNAc)2 (Man)9 (PP-Dol)1 => (Glc)1 (GlcNAc)2 (Man)9 (PP-Dol)1. Dolichyl D-glucosyl phosphate + G00007 <=> Dolichyl phosphate + G10598 (R06262, EC 2.4.1.267). Catalysed by alpha-1,3-glucosyltransferase: gny (135082070).
14. (Glc)1 (GlcNAc)2 (Man)9 (PP-Dol)1 => (Glc)2 (GlcNAc)2 (Man)9 (PP-Dol)1. Dolichyl D-glucosyl phosphate + G10598 <=> Dolichyl phosphate + G10599 (R06263, EC 2.4.1.265). Catalysed by alpha-1,3-glucosyltransferase: xit (135073259).
15. (Glc)2 (GlcNAc)2 (Man)9 (PP-Dol)1 => (Glc)3 (GlcNAc)2 (Man)9 (PP-Dol)1. Dolichyl D-glucosyl phosphate + G10599 <=> Dolichyl phosphate + G00008 (R06264, EC 2.4.1.256). Catalysed by alpha-1,2-glucosyltransferase: 135086020.

Reaction sequence 2:
1. (Glc)3 (GlcNAc)2 (Man)9 (Asn)1 => (Glc)2 (GlcNAc)2 (Man)9 (Asn)1. H2O + G00009 <=> beta-D-Glucose + G00171 (R05979, EC 3.2.1.106). Catalysed by mannosyl-oligosaccharide glucosidase: GCS1 (135085936).
2. (Glc)2 (GlcNAc)2 (Man)9 (Asn)1 => (Glc)1 (GlcNAc)2 (Man)9 (Asn)1. H2O + G00171 <=> D-Glucose + G00010 (R05980, EC 3.2.1.207). Catalysed by mannosyl-oligosaccharide alpha-1,3-glucosidase: GCS2alpha (135084423).
3. (Glc)1 (GlcNAc)2 (Man)9 (Asn)1 => (GlcNAc)2 (Man)9 (Asn)1. H2O + G00010 <=> D-Glucose + G00011 (R05981, EC 3.2.1.207). Catalysed by mannosyl-oligosaccharide alpha-1,3-glucosidase: GCS2alpha.
4. (GlcNAc)2 (Man)9 (Asn)1 => (GlcNAc)2 (Man)8 (Asn)1. H2O + G00011 <=> D-Mannose + G10694 (R06722, EC 3.2.1.209). Catalysed by endoplasmic reticulum Man9GlcNAc2 1,2-alpha-mannosidase: alpha-Man-Ib (135087064).
5. (GlcNAc)2 (Man)8 (Asn)1 => (GlcNAc)2 (Man)5 (Asn)1. G10694 + 3 H2O <=> G00012 + 3 D-Mannose (R12479, EC 3.2.1.113). Catalysed by mannosyl-oligosaccharide alpha-1,2-mannosidase: 135073782.

Further reactions:
(GlcNAc)3 (Man)5 (Asn)1 => (GlcNAc)3 (Man)3 (Asn)1. G00013 + 2 H2O <=> G00014 + 2 alpha-D-Mannose (R05984, EC 3.2.1.114). Catalysed by alpha-mannosidase II: 135080887.
(GlcNAc)3 (Man)3 (Asn)1 => (GlcNAc)4 (Man)3 (Asn)1. UDP-N-acetyl-D-glucosamine + G00014 <=> UDP + G00015 (R05985, EC 2.4.1.143). Catalysed by alpha-1,6-mannosyl-glycoprotein beta-1,2-N-acetylglucosaminyltransferase: 135074171, Mgat2 (135085423).
(GlcNAc)4 (Man)3 (Asn)1 => (GlcNAc)5 (Man)3 (Asn)1. UDP-N-acetyl-D-glucosamine + G00015 <=> UDP + G00020 (R05987, EC 2.4.1.145). Catalysed by alpha-1,3-mannosylglycoprotein beta-1,4-N-acetylglucosaminyltransferase A/B: 135086658, 135086782.
(GlcNAc)4 (Man)3 (Asn)1 => Core fucose. GDP-L-fucose + G00015 <=> GDP + Core fucose (R05988, EC 2.4.1.68). Catalysed by glycoprotein 6-alpha-L-fucosyltransferase: FucT6 (135078165).
(Glc)3 (GlcNAc)2 (Man)9 (PP-Dol)1 + Protein asparagine => Dolichyl diphosphate + (Glc)3 (GlcNAc)2 (Man)9 (Asn)1. Protein asparagine + G00008 <=> Dolichyl diphosphate + G00009 (R05976, EC 2.4.99.18). Catalysed by dolichyl-diphosphooligosaccharide---protein glycosyltransferase subunit 4: 135079761; dolichyl-diphosphooligosaccharide---protein glycosyltransferase: Stt3B (135080550), Stt3A (135085105); dolichyl-diphosphooligosaccharide---protein glycosyltransferase subunit 1 (ribophorin I): 135081211; dolichyl-diphosphooligosaccharide---protein glycosyltransferase subunit 2 (ribophorin II): OstDelta (135076987); dolichyl-diphosphooligosaccharide---protein glycosyltransferase subunit DAD1/OST2: Dad1 (135079766); dolichyl-diphosphooligosaccharide---protein glycosyltransferase subunit DDOST/WBP1: Ost48 (135071638); dolichyl-diphosphooligosaccharide---protein glycosyltransferase subunit MAGT1/TUSC3: Ostgamma (135073410); oligosaccharyltransferase complex subunit OSTC: 135088372; transmembrane protein 258: kud (135077014); dolichyl-diphosphooligosaccharide--protein glycosyltransferase subunit KCP2: 135088553.
Dolichol => Dolichyl phosphate. CTP + Dolichol <=> CDP + Dolichyl phosphate (R01018, EC 2.7.1.108). Catalysed by dolichol kinase: Dolk (135079258).
GDP-mannose + Dolichyl phosphate => Dolichyl phosphate D-mannose. GDP-mannose + Dolichyl phosphate <=> GDP + Dolichyl phosphate D-mannose (R01009, EC 2.4.1.83). Catalysed by dolichol-phosphate mannosyltransferase: Dpm1 (135082926); dolichol-phosphate mannosyltransferase subunit 3: Dpm3 (135079224).
(GlcNAc)2 (Man)5 (Asn)1 => (GlcNAc)3 (Man)5 (Asn)1. UDP-N-acetyl-D-glucosamine + G00012 <=> UDP + G00013 (R05983, EC 2.4.1.101). Catalysed by alpha-1,3-mannosyl-glycoprotein beta-1,2-N-acetylglucosaminyltransferase: gly (135084921).
Dolichyl diphosphate => Dolichyl phosphate. Dolichyl diphosphate + H2O <=> Dolichyl phosphate + Orthophosphate (R01004, EC 3.6.1.43). Catalysed by dolichyldiphosphatase: 135087873.
Polyprenol => Dolichol. Dolichol + NADP+ <=> Polyprenol + NADPH + H+ (R12299, EC 1.3.1.94). Catalysed by 3-oxo-5-alpha-steroid 4-dehydrogenase 3 / polyprenol reductase: 135073411.
ditrans,polycis-Polyprenal => Dolichal. Dolichal + NADP+ <=> ditrans,polycis-Polyprenal + NADPH + H+ (R13444, EC 1.3.1.94). Catalysed by 3-oxo-5-alpha-steroid 4-dehydrogenase 3 / polyprenol reductase: 135073411.

Interactions and regulation (reference wiring, genes placed by orthology):
Key: -> activation, -| inhibition, => induced expression, =| repressed expression, --- binding, -+- dissociation, ..> indirect effect, -/- lost interaction, ... state change.
alpha-Man-Ib is linked to 135073782 [MAN1A_C] (relation type not given)
135073782 [MAN1A_C] is linked to gly (relation type not given)

The pathway described above: N-Glycan biosynthesis - Ostrinia nubilalis (European corn borer)
KEGG pathway onu00510
Class: Metabolism > Glycan biosynthesis and metabolism

N-glycans or asparagine-linked glycans are major constituents of glycoproteins in eukaryotes. N-glycans are covalently attached to asparagine with the consensus sequence of Asn-X-Ser/Thr by an N-glycosidic bond, GlcNAc b1- Asn. Biosynthesis of N-glycans begins on the cytoplasmic face of the ER membrane with the transferase reaction of UDP-GlcNAc and the lipid-like precursor P-Dol (dolichol phosphate) to generate GlcNAc a1- PP-Dol. After sequential addition of monosaccharides by ALG glycosyltransferases, the N-glycan precursor is attached by the OST (oligosaccharyltransferase) complex to the polypeptide chain that is being synthesized and translocated through the ER membrane. The protein-bound N-glycan precursor is subsequently trimmed, extended, and modified in the ER and Golgi by a complex series of reactions catalyzed by membrane-bound glycosidases and glycosyltransferases. N-glycans thus synthesized are classified into three types: high-mannose type, complex type, and hybrid type. Defects in N-glycan biosynthesis lead to a variety of human diseases known as congenital disorders of glycosylation.

Modules complete in this genome:
N-glycan precursor biosynthesis (M00055)
N-glycosylation by oligosaccharyltransferase (M00072)
N-glycan precursor trimming (M00073)
